Organism: Aspergillus coremiiformis. Proteins placed by automatic annotation (unreviewed entries).

Sub-pathway: 2-dehydro-3-deoxy-D-gluconate from pectin
Step 1 of 5: pectinesterase (EC 3.1.1.11). Genes: BDV28DRAFT_139977 (A0A5N6YX26), BDV28DRAFT_160207 (A0A5N6YYP0), BDV28DRAFT_165121 (A0A5N6Z6Y1), BDV28DRAFT_42664 (A0A5N6ZCV9)
  [(1->4)-alpha-D-galacturonosyl methyl ester](n) + n H2O = [(1->4)-alpha-D-galacturonosyl](n) + n methanol + n H(+) [RHEA:22380]

Not placed at a step:
Other members. Genes: BDV28DRAFT_141326 (A0A5N6YYA4)

Pathway: pectin degradation (glycan metabolism) in Aspergillus coremiiformis.
